Organism: Triticum turgidum
Source: MapMan bin assignment (PLAZA 5.0)

Biosynthesis (57):
TRITD5Bv1G205160, TRITD2Av1G295280, TRITD7Bv1G030390, TRITD6Bv1G187900, TRITD1Bv1G218390, TRITD2Bv1G197230, TRITD7Bv1G008760, TRITD7Bv1G190380, TRITD6Bv1G187920, TRITD4Bv1G117570, TRITD6Av1G194890, TRITD5Av1G098710, TRITD1Av1G187210, TRITD6Bv1G188030, TRITD5Bv1G138400, TRITD7Av1G054530, TRITD4Av1G136560, TRITD7Av1G054590, TRITD7Bv1G030170, TRITD7Bv1G030490, TRITD6Av1G194940, TRITD2Av1G292450, TRITD2Av1G235280, TRITD7Av1G054460, TRITD7Av1G054750,
TRITD3Av1G194410, TRITD1Bv1G175950, TRITD6Av1G194840, TRITD7Bv1G030310, TRITD4Av1G228050, TRITD4Av1G062560, TRITD2Av1G235310, TRITD1Bv1G046580, TRITD7Av1G036790, TRITD7Bv1G030300, TRITD1Av1G194120, TRITD5Av1G208850, TRITD4Bv1G178330, TRITD7Bv1G030090, TRITD5Av1G148960, TRITD7Av1G054580, TRITD6Bv1G187860, TRITD6Bv1G187700, TRITD6Av1G194730, TRITD6Bv1G090490, TRITD7Av1G054640, TRITD6Av1G194880, TRITD6Av1G106640, TRITD2Bv1G226690, TRITD3Bv1G176870,
TRITD2Bv1G197210, TRITD3Av1G001700, TRITD1Bv1G184500, TRITD7Bv1G030290, TRITD4Av1G056210, TRITD7Av1G241010, TRITD7Av1G036920

Modification and degradation (20):
TRITD4Bv1G152070, TRITD3Av1G009950, TRITD5Bv1G119390, TRITD7Bv1G148710, TRITD5Av1G246640, TRITD3Bv1G215650, TRITD3Bv1G215640, TRITD4Av1G018720, TRITD7Bv1G162740, TRITD4Bv1G196030, TRITD2Av1G067700, TRITD5Bv1G119530, TRITD3Av1G229470, TRITD7Av1G210400, TRITD7Bv1G040820, TRITD3Av1G229450, TRITD4Bv1G115530, TRITD4Bv1G204180, TRITD2Bv1G075410, TRITD3Bv1G010620

MapMan bin: Cell wall organisation > hemicellulose > xyloglucan
Identifier: 21.2.1
Parent bin: Cell wall organisation > hemicellulose
Child terms with annotated genes: Cell wall organisation > hemicellulose > xyloglucan > biosynthesis (57); Cell wall organisation > hemicellulose > xyloglucan > modification and degradation (20)
